Organism: Gambusia affinis. Proteins placed by automatic annotation (unreviewed entries).

Other members. Genes: CCH79_00013542 (A0A315VYY7)

Pathway: GDP-L-fucose biosynthesis via de novo pathway (nucleotide-sugar biosynthesis) in Gambusia affinis.
